EMBL GEMs Rubrimonas cliftonensis DSM 15345: Purine and Pyrimidine Biosynthesis
Organism: Rubrimonas cliftonensis DSM 15345
20 reactions and 18 genes.
The model file names no subsystems; reactions are grouped by the subsystem or pathway that their identifiers have in BiGG, VMH, KEGG or MetaCyc, so a group may be only a fragment of its pathway.

reaction | equation | compartment | EC | gene rule | PMID
ADSS: Adenylosuccinate synthase | L-Aspartate + GTP + IMP → N6-(1,2-Dicarboxyethyl)-AMP + GDP + 2 H+ + Phosphate | cytosol | 6.3.4.4 | WP_093254796.1 | -
ADSL1r: Adenylsuccinate lyase | N6-(1,2-Dicarboxyethyl)-AMP ⇌ AMP + Fumarate | cytosol | 4.3.2.2 | WP_093247974.1 | -
ADSL2r: Adenylosuccinate lyase | (S)-2-[5-Amino-1-(5-phospho-D-ribosyl)imidazole-4-carboxamido]succinate ⇌ 5-Amino-1-(5-Phospho-D-ribosyl)imidazole-4-carboxamide + Fumarate | cytosol | 4.3.2.2 | WP_093247974.1 | -
AICART: Phosphoribosylaminoimidazolecarboxamide formyltransferase | 10-Formyltetrahydrofolate + 5-Amino-1-(5-Phospho-D-ribosyl)imidazole-4-carboxamide ⇌ 5-Formamido-1-(5-phospho-D-ribosyl)imidazole-4-carboxamide + 5,6,7,8-Tetrahydrofolate | cytosol | 2.1.2.3 | WP_093248106.1 | -
IMPC: IMP cyclohydrolase | H2O + IMP ⇌ 5-Formamido-1-(5-phospho-D-ribosyl)imidazole-4-carboxamide | cytosol | 3.5.4.10 | WP_093248106.1 | -
GARFT: Phosphoribosylglycinamide formyltransferase | 10-Formyltetrahydrofolate + N1-(5-Phospho-D-ribosyl)glycinamide ⇌ N2-Formyl-N1-(5-phospho-D-ribosyl)glycinamide + H+ + 5,6,7,8-Tetrahydrofolate | cytosol | 2.1.2.2 | WP_093252634.1 | -
PRFGS: Phosphoribosylformylglycinamidine synthase | ATP + N2-Formyl-N1-(5-phospho-D-ribosyl)glycinamide + L-Glutamine + H2O → ADP + 2-(Formamido)-N1-(5-phospho-D-ribosyl)acetamidine + L-Glutamate + H+ + Phosphate | cytosol | 6.3.5.3 | WP_093255137.1 | -
PRAIS: Phosphoribosylaminoimidazole synthase | ATP + 2-(Formamido)-N1-(5-phospho-D-ribosyl)acetamidine → ADP + 5-amino-1-(5-phospho-D-ribosyl)imidazole + 2 H+ + Phosphate | cytosol | 6.3.3.1 | WP_093251986.1 | -
ASPCT: Aspartate carbamoyltransferase | L-Aspartate + Carbamoyl phosphate → N-Carbamoyl-L-aspartate + H+ + Phosphate | cytosol | 2.1.3.2 | WP_093248808.1 | -
DHORTS: Dihydroorotase | (S)-Dihydroorotate + H2O ⇌ N-Carbamoyl-L-aspartate + H+ | cytosol | 3.5.2.3 | WP_093248812.1 or WP_093253535.1 | -
CTPS2: CTP synthase (glutamine) | ATP + L-Glutamine + H2O + UTP → ADP + CTP + L-Glutamate + 2 H+ + Phosphate | cytosol | 6.3.4.2 | WP_093247783.1 | -
DHORDi: Dihydoorotic acid dehydrogenase  irreversible | (S)-Dihydroorotate + O2 → Hydrogen peroxide + Orotate | cytosol | 1.3.99.11 | - | -
ORPT: Orotate phosphoribosyltransferase | Orotidine 5'-phosphate + Diphosphate ⇌ Orotate + 5-Phospho-alpha-D-ribose 1-diphosphate | cytosol | 2.4.2.10 | WP_093253537.1 | -
GLUPRT: Glutamine phosphoribosyldiphosphate amidotransferase | L-Glutamine + H2O + 5-Phospho-alpha-D-ribose 1-diphosphate → L-Glutamate + Diphosphate + 5-Phospho-beta-D-ribosylamine | cytosol | 2.4.2.14 | WP_093250652.1 | -
PRAGSr: Phosphoribosylglycinamide synthase | ATP + Glycine + 5-Phospho-beta-D-ribosylamine ⇌ ADP + N1-(5-Phospho-D-ribosyl)glycinamide + H+ + Phosphate | cytosol | 6.3.4.13 | WP_093251986.1 or WP_093254518.1 | -
IMPD: IMP dehydrogenase | H2O + IMP + Nicotinamide adenine dinucleotide → H+ + Nicotinamide adenine dinucleotide - reduced + Xanthosine 5'-phosphate | cytosol | 1.1.1.205 | WP_093248020.1 | -
GMPS: GMP synthase | ATP + Ammonium + Xanthosine 5'-phosphate → AMP + GMP + 2 H+ + Diphosphate | cytosol | 6.3.5.2 | WP_093250049.1 or WP_093256212.1 | -
GMPS2: GMP synthase | ATP + L-Glutamine + H2O + Xanthosine 5'-phosphate → AMP + L-Glutamate + GMP + 2 H+ + Diphosphate | cytosol | 6.3.5.2 | WP_093250049.1 or WP_093256212.1 | -
OMPDC: Orotidine-5'-phosphate decarboxylase | H+ + Orotidine 5'-phosphate → CO2 + UMP | cytosol | 4.1.1.23 | WP_093255836.1 | -
PRASCSi: Phosphoribosylaminoimidazolesuccinocarboxamide synthase | 5-amino-1-(5-phospho-D-ribosyl)imidazole-4-carboxylate + L-Aspartate + ATP → (S)-2-[5-Amino-1-(5-phospho-D-ribosyl)imidazole-4-carboxamido]succinate + ADP + H+ + Phosphate | cytosol | 6.3.2.6 | WP_093251742.1 | -

Genes: WP_093247974.1, WP_093254796.1, WP_093248106.1, WP_093248808.1, WP_093247783.1, WP_093248812.1, WP_093253535.1, WP_093252634.1, WP_093250652.1, WP_093250049.1, WP_093256212.1, WP_093248020.1, WP_093255836.1, WP_093253537.1, WP_093251986.1, WP_093254518.1, WP_093251742.1, WP_093255137.1